Protein lipoylation via endogenous pathway in Leishmania panamensis

Class: Protein modification. Proteins placed by automatic annotation (unreviewed entries).

Sub-pathway: protein N(6)-(lipoyl)lysine from octanoyl-[acyl-carrier-protein]
Step 2 of 2: lipoyl synthase (EC 2.8.1.8). Genes: LPMP_190330 (A0A088RNG0)
  [[Fe-S] cluster scaffold protein carrying a second [4Fe-4S](2+) cluster] + N(6)-octanoyl-L-lysyl-[protein] + 2 oxidized [2Fe-2S]-[ferredoxin] + 2 S-adenosyl-L-methionine + 4 H(+) = [[Fe-S] cluster scaffold protein] + N(6)-[(R)-dihydrolipoyl]-L-lysyl-[protein] + 4 Fe(3+) + 2 hydrogen sulfide + 2 5'-deoxyadenosine + 2 L-methionine + 2 reduced [2Fe-2S]-[ferredoxin] [RHEA:16585]

Not placed at a step:
Other members. Genes: LPMP_353150 (A0A088SKW2)
